Organism: Helianthus annuus
Source: SunflowerCyc enzyme list, placed on PMN pathways by enzyme name (computationally predicted pathway/genome database)

Reaction steps:
1. chorismate => prephenate (EC 5.4.99.5)
   enzyme: chorismate mutase, encoded by HanXRQChr07g0199531, HanXRQChr09g0264081, HanXRQChr14g0448631, HanXRQChr15g0488421
2. prephenate + L-glutamate <=> L-arogenate + 2-oxoglutarate (EC 2.6.1.79)
   no enzyme is linked to this step in the database
3. H+ + L-arogenate => CO2 + H2O + L-phenylalanine (EC 4.2.1.91)
   enzyme: arogenate dehydratase, encoded by HanXRQChr07g0197751, HanXRQChr05g0141811, HanXRQChr13g0396971, HanXRQChr14g0452001, HanXRQChr14g0432951, HanXRQChr01g0004201, HanXRQChr17g0557491, HanXRQChr17g0557501, HanXRQChr15g0496681, HanXRQChr02g0054941, HanXRQChr11g0346691

Genes (15): HanXRQChr07g0199531, HanXRQChr09g0264081, HanXRQChr14g0448631, HanXRQChr15g0488421, HanXRQChr07g0197751, HanXRQChr05g0141811, HanXRQChr13g0396971, HanXRQChr14g0452001, HanXRQChr14g0432951, HanXRQChr01g0004201, HanXRQChr17g0557491, HanXRQChr17g0557501, HanXRQChr15g0496681, HanXRQChr02g0054941, HanXRQChr11g0346691

Pathway name: L-phenylalanine biosynthesis II

Identifier: PWY-3462
Pathway class: L-phenylalanine Biosynthesis
Part of: superpathway of L-phenylalanine and L-tyrosine biosynthesis
Evidence in the reference record: computational

Summary (from the reference record of this pathway):
The three aromatic amino acids, tryptophan, tyrosine, and phenylalanine, derived from the common precursor chorismate, are not only constituents of proteins but also precursors of many secondary metabolites found in plants. There are two possible routes to synthesize phenylalanine from the intermediate prephenate: via arogenate by the activity of prephenate aminotransferase or via phenylpyruvate by the activity of prephenate dehydratase. The phenylpyruvate route has been confirmed in many microorganisms including E.coli and yeast. However, compiling evidence suggests that many plants employ the arogenate route. There is so far no evidence for the phenylpyruvate route in plants. Prephenate dehydratase has never been detected in any plants. Yet, the two alternative routes have been reported co-exist in many microorganisms. Arogenate is the branch-point and the immediate precursor for the synthesis of both tyrosine and phenylalanine. Arogenate dehydratase is the key enzyme channeling arogenate towards phenylalanine synthesis. Its activity is strongly feedback inhibited by phenylalanine.
